Organism: Carpinus fangiana
Source: MapMan bin assignment (PLAZA 5.0)

Genes assigned to this bin (2):
- Cfa010086
- Cfa014152

MapMan bin: RNA processing > pre-mRNA splicing > U2-type-intron-specific major spliceosome > U2 small nuclear ribonucleoprotein particle (snRNP) > U2AF pre-RNA splicing auxiliary factor heterodimer > small subunit U2AF1/U2AF35
Identifier: 16.2.1.2.11.1
Parent bin: RNA processing > pre-mRNA splicing > U2-type-intron-specific major spliceosome > U2 small nuclear ribonucleoprotein particle (snRNP) > U2AF pre-RNA splicing auxiliary factor heterodimer
